Organism: Gossypium hirsutum
Source: MapMan bin assignment (PLAZA 5.0)

Fatty acid biosynthesis (365):
Gohir.1Z049999 Gohir.D09G089900 Gohir.A09G220800 Gohir.A11G206700 Gohir.A01G137630 Gohir.A07G104466 Gohir.D04G179200 Gohir.A13G014000 Gohir.A05G250900 Gohir.A02G081503 Gohir.A02G162900 Gohir.D02G102300 Gohir.D13G218400 Gohir.A05G123400 Gohir.D05G098700 Gohir.A10G081900 Gohir.D06G117600 Gohir.A12G143900 Gohir.D08G212684 Gohir.A10G144500 Gohir.D10G009500 Gohir.A04G099501 Gohir.D04G083232 Gohir.D02G089400 Gohir.A06G060100
Gohir.A11G026500 Gohir.A06G112900 Gohir.A01G226700 Gohir.A05G322700 Gohir.D02G155200 Gohir.D09G198450 Gohir.A01G186450 Gohir.D08G212700 Gohir.A03G128800 Gohir.D09G078200 Gohir.A05G098600 Gohir.A10G085700 Gohir.A01G000800 Gohir.A08G240550 Gohir.A01G004700 Gohir.A07G022245 Gohir.D06G143200 Gohir.A13G013900 Gohir.A08G246500 Gohir.D05G271700 Gohir.D06G187600 Gohir.D03G060500 Gohir.A08G050200 Gohir.D10G150200 Gohir.D11G144300
Gohir.D09G223500 Gohir.A10G212800 Gohir.A11G151800 Gohir.D06G058300 Gohir.A04G087900 Gohir.A09G204750 Gohir.D09G197900 Gohir.D07G140300 Gohir.D11G285500 Gohir.A03G131300 Gohir.D02G152600 Gohir.A03G051200 Gohir.A03G042132 Gohir.D12G018900 Gohir.A11G138200 Gohir.A06G136802 Gohir.A05G328200 Gohir.D01G059700 Gohir.D10G010800 Gohir.D13G092201 Gohir.D08G144600 Gohir.A09G105000 Gohir.A03G035700 Gohir.A05G292950 Gohir.A09G246300
Gohir.A13G197000 Gohir.D13G181600 Gohir.D03G043300 Gohir.D08G023100 Gohir.A10G076300 Gohir.D10G178901 Gohir.D10G218400 Gohir.A12G115800 Gohir.D12G148600 Gohir.D11G239500 Gohir.A07G163654 Gohir.D07G025100 Gohir.A09G010300 Gohir.D09G234200 Gohir.D03G142800 Gohir.A02G089100 Gohir.D05G124400 Gohir.A08G056100 Gohir.D12G120200 Gohir.A05G269600 Gohir.A10G144400 Gohir.D10G220800 Gohir.A12G014400 Gohir.A10G237600 Gohir.D09G044800
Gohir.A12G096100 Gohir.D01G004550 Gohir.D10G148000 Gohir.A06G152800 Gohir.D08G212300 Gohir.D01G004500 Gohir.D01G125800 Gohir.A06G079000 Gohir.D08G057800 Gohir.A05G019700 Gohir.A06G180800 Gohir.A12G254800 Gohir.A05G149700 Gohir.A10G009800 Gohir.A08G187700 Gohir.A07G052600 Gohir.A03G194900 Gohir.A08G195350 Gohir.A09G204100 Gohir.A12G032400 Gohir.A12G116700 Gohir.A06G058800 Gohir.D09G227800 Gohir.D12G098800 Gohir.A11G314400
Gohir.D02G169600 Gohir.A05G045600 Gohir.A12G191500 Gohir.A03G105300 Gohir.D05G312200 Gohir.A06G012200 Gohir.D10G067100 Gohir.A07G134300 Gohir.D09G190200 Gohir.D06G142000 Gohir.A08G112000 Gohir.D13G196305 Gohir.D02G216100 Gohir.A07G008400 Gohir.A09G204700 Gohir.D07G018350 Gohir.D04G128300 Gohir.A01G137617 Gohir.A13G084232 Gohir.A06G081200 Gohir.D13G067700 Gohir.D03G125500 Gohir.D07G108400 Gohir.A04G058000 Gohir.D12G117800
Gohir.D08G021100 Gohir.D05G020800 Gohir.D05G152300 Gohir.D02G093700 Gohir.D10G122600 Gohir.D11G028300 Gohir.D07G207500 Gohir.D08G261200 Gohir.A13G064533 Gohir.D13G195400 Gohir.A10G144300 Gohir.A01G073200 Gohir.A09G235400 Gohir.D03G058000 Gohir.A10G172400 Gohir.A12G032450 Gohir.D08G267700 Gohir.A09G233100 Gohir.D13G202300 Gohir.D07G120700 Gohir.A06G091800 Gohir.D02G154900 Gohir.A13G100800 Gohir.A01G205500 Gohir.D13G169100
Gohir.A06G177600 Gohir.D13G015100 Gohir.A03G021200 Gohir.D09G064300 Gohir.A10G212900 Gohir.A10G065700 Gohir.A13G214300 Gohir.A13G166200 Gohir.A13G078866 Gohir.D05G047300 Gohir.1Z049542 Gohir.D03G132600 Gohir.A01G004600 Gohir.D07G008800 Gohir.A01G126200 Gohir.A07G116300 Gohir.A02G107100 Gohir.D03G017400 Gohir.D12G119400 Gohir.D13G190400 Gohir.A03G131200 Gohir.D03G148700 Gohir.A05G371600 Gohir.D05G325600 Gohir.D03G147600
Gohir.A11G101000 Gohir.D01G125900 Gohir.D11G193500 Gohir.A12G247500 Gohir.A12G105200 Gohir.A13G188400 Gohir.D05G196700 Gohir.D11G216900 Gohir.A08G123200 Gohir.A05G147900 Gohir.D08G260700 Gohir.D01G000500 Gohir.D13G105200 Gohir.D02G130600 Gohir.A05G405300 Gohir.D13G015200 Gohir.D10G069600 Gohir.D07G126575 Gohir.A07G135400 Gohir.D13G117700 Gohir.A13G189400 Gohir.A11G237500 Gohir.D12G040100 Gohir.A06G196700 Gohir.D11G247900
Gohir.A11G029800 Gohir.A08G195400 Gohir.A11G187000 Gohir.D06G091100 Gohir.A08G047400 Gohir.D10G122700 Gohir.A10G210100 Gohir.D10G122500 Gohir.D12G248200 Gohir.A13G054200 Gohir.D06G159200 Gohir.A13G184300 Gohir.D03G116500 Gohir.D11G331500 Gohir.A01G078700 Gohir.A03G146400 Gohir.D10G249300 Gohir.A02G117500 Gohir.D08G206000 Gohir.A12G018300 Gohir.D01G195000 Gohir.A02G087400 Gohir.A09G089800 Gohir.D10G228100 Gohir.A13G214700
Gohir.A02G132000 Gohir.D13G043800 Gohir.A10G128800 Gohir.A12G114500 Gohir.D05G150432 Gohir.A03G078900 Gohir.D07G003300 Gohir.D06G009600 Gohir.A08G240100 Gohir.D11G008000 Gohir.D10G178801 Gohir.A05G327800 Gohir.A09G221400 Gohir.A09G057100 Gohir.A04G091900 Gohir.A07G095200 Gohir.D04G044101 Gohir.A07G201200 Gohir.D08G237600 Gohir.A05G349500 Gohir.D12G254500 Gohir.D07G099600 Gohir.A03G042600 Gohir.A10G117200 Gohir.D07G138900
Gohir.D06G166101 Gohir.A05G322900 Gohir.A13G086290 Gohir.D07G057000 Gohir.D09G056300 Gohir.A05G311300 Gohir.D11G068900 Gohir.D05G252900 Gohir.D02G110000 Gohir.A01G178000 Gohir.A08G097100 Gohir.D04G062800 Gohir.A10G218500 Gohir.A11G064600 Gohir.A08G012700 Gohir.D06G080800 Gohir.A01G073100 Gohir.A10G212700 Gohir.A01G000900 Gohir.D05G325350 Gohir.D01G000600 Gohir.A11G008700 Gohir.D10G075100 Gohir.A09G078000 Gohir.D09G198400
Gohir.A09G195600 Gohir.D06G204200 Gohir.D11G158800 Gohir.D08G060100 Gohir.D01G059800 Gohir.D08G125000 Gohir.D02G094700 Gohir.D01G065800 Gohir.D01G168800 Gohir.A10G011200 Gohir.D06G057100 Gohir.D11G025800 Gohir.A10G118600 Gohir.A05G193500 Gohir.A05G351800 Gohir.D09G236200 Gohir.D01G183100 Gohir.D10G137300 Gohir.A02G039400 Gohir.D10G102800 Gohir.D10G220701 Gohir.A08G220900 Gohir.A13G114900 Gohir.A04G136100 Gohir.D13G083500
Gohir.D12G109100 Gohir.D08G065400 Gohir.D08G108800 Gohir.A08G010800 Gohir.D04G131100 Gohir.A11G275100 Gohir.D13G217950 Gohir.A11G227100 Gohir.D09G223100 Gohir.A01G034500 Gohir.D11G105600 Gohir.D05G327800 Gohir.A07G003000 Gohir.D13G218000 Gohir.D01G216500 Gohir.D01G113800 Gohir.A03G021532 Gohir.D12G193500 Gohir.1Z050266 Gohir.D09G101700 Gohir.D04G010300 Gohir.A08G194550 Gohir.A07G122600 Gohir.D12G151800 Gohir.D13G104400
Gohir.D03G125100 Gohir.D05G328200 Gohir.A06G138500 Gohir.A03G025700 Gohir.A03G117300 Gohir.A10G111200 Gohir.D05G150366 Gohir.D09G009400 Gohir.D05G269700 Gohir.A06G160150 Gohir.D09G246900 Gohir.D01G023541 Gohir.D09G044900 Gohir.A09G043400 Gohir.D02G045500

Glycerolipid biosynthesis (245):
Gohir.1Z049503, Gohir.A01G000301, Gohir.A01G069500, Gohir.A01G082001, Gohir.A01G084600, Gohir.A01G117200, Gohir.A01G196300, Gohir.A01G197700, Gohir.A02G000600, Gohir.A02G064701, Gohir.A03G000032, Gohir.A03G007500, Gohir.A03G086500, Gohir.A03G093100, Gohir.A03G209200, Gohir.A04G076100, Gohir.A04G089100, Gohir.A04G125200, Gohir.A04G144900, Gohir.A05G006300, Gohir.A05G026900, Gohir.A05G029000, Gohir.A05G053300, Gohir.A05G068300, Gohir.A05G123350,
Gohir.A05G134000, Gohir.A05G134100, Gohir.A05G134150, Gohir.A05G134200, Gohir.A05G174300, Gohir.A05G188120, Gohir.A05G242800, Gohir.A05G246700, Gohir.A05G260100, Gohir.A05G270932, Gohir.A05G315100, Gohir.A05G315200, Gohir.A05G343500, Gohir.A05G348800, Gohir.A05G378700, Gohir.A05G402600, Gohir.A06G011600, Gohir.A06G012100, Gohir.A06G039800, Gohir.A06G057000, Gohir.A06G068700, Gohir.A06G075100, Gohir.A06G097800, Gohir.A06G111400, Gohir.A06G114200,
Gohir.A06G147600, Gohir.A06G158400, Gohir.A06G185500, Gohir.A06G192900, Gohir.A06G201800, Gohir.A06G205700, Gohir.A07G000415, Gohir.A07G012600, Gohir.A07G021200, Gohir.A07G035300, Gohir.A07G069200, Gohir.A07G074700, Gohir.A07G106700, Gohir.A07G146900, Gohir.A07G184500, Gohir.A08G000048, Gohir.A08G009400, Gohir.A08G013550, Gohir.A08G024200, Gohir.A08G080800, Gohir.A08G120100, Gohir.A08G153600, Gohir.A08G205000, Gohir.A08G235000, Gohir.A08G239100,
Gohir.A08G245800, Gohir.A09G005100, Gohir.A09G079700, Gohir.A09G121200, Gohir.A09G124200, Gohir.A09G164000, Gohir.A10G000050, Gohir.A10G009500, Gohir.A10G061700, Gohir.A10G061800, Gohir.A10G065300, Gohir.A10G129900, Gohir.A10G190000, Gohir.A10G221300, Gohir.A11G006500, Gohir.A11G027700, Gohir.A11G028600, Gohir.A11G055300, Gohir.A11G055400, Gohir.A11G055500, Gohir.A11G055600, Gohir.A11G055700, Gohir.A11G076000, Gohir.A11G083800, Gohir.A11G089400,
Gohir.A11G104400, Gohir.A11G155700, Gohir.A11G170701, Gohir.A11G198900, Gohir.A12G013800, Gohir.A12G063500, Gohir.A12G090800, Gohir.A12G091122, Gohir.A12G102800, Gohir.A12G136500, Gohir.A12G141400, Gohir.A12G181300, Gohir.A12G219300, Gohir.A12G269200, Gohir.A13G021000, Gohir.A13G048300, Gohir.A13G057300, Gohir.A13G082150, Gohir.A13G092200, Gohir.A13G119100, Gohir.A13G119200, Gohir.A13G207600, Gohir.A13G211400, Gohir.A13G223400, Gohir.D01G056850,
Gohir.D01G071000, Gohir.D01G105300, Gohir.D01G186600, Gohir.D01G187900, Gohir.D02G000900, Gohir.D02G101400, Gohir.D02G105800, Gohir.D02G122100, Gohir.D02G230900, Gohir.D03G163500, Gohir.D03G176300, Gohir.D04G012900, Gohir.D04G036900, Gohir.D04G063700, Gohir.D04G081800, Gohir.D04G115201, Gohir.D04G129300, Gohir.D04G170000, Gohir.D04G189400, Gohir.D05G007200, Gohir.D05G028800, Gohir.D05G030500, Gohir.D05G054900, Gohir.D05G071300, Gohir.D05G124300,
Gohir.D05G136100, Gohir.D05G136200, Gohir.D05G136250, Gohir.D05G177300, Gohir.D05G191200, Gohir.D05G244300, Gohir.D05G248200, Gohir.D05G259151, Gohir.D05G262000, Gohir.D05G273200, Gohir.D05G275900, Gohir.D05G307500, Gohir.D05G316600, Gohir.D05G316700, Gohir.D06G009000, Gohir.D06G009500, Gohir.D06G040700, Gohir.D06G055300, Gohir.D06G067300, Gohir.D06G073900, Gohir.D06G098450, Gohir.D06G115800, Gohir.D06G118700, Gohir.D06G119465, Gohir.D06G153400,
Gohir.D06G164300, Gohir.D06G192100, Gohir.D06G200800, Gohir.D06G215800, Gohir.D06G220000, Gohir.D07G012400, Gohir.D07G020900, Gohir.D07G039300, Gohir.D07G073600, Gohir.D07G079400, Gohir.D07G110600, Gohir.D07G152900, Gohir.D07G191300, Gohir.D08G007800, Gohir.D08G019500, Gohir.D08G024000, Gohir.D08G034700, Gohir.D08G090900, Gohir.D08G141100, Gohir.D08G174500, Gohir.D08G255400, Gohir.D08G259800, Gohir.D08G266800, Gohir.D09G004400, Gohir.D09G080000,
Gohir.D09G117300, Gohir.D09G121000, Gohir.D09G159500, Gohir.D10G009200, Gohir.D10G062900, Gohir.D10G063200, Gohir.D10G066750, Gohir.D10G136500, Gohir.D10G197900, Gohir.D10G233500, Gohir.D11G005600, Gohir.D11G026900, Gohir.D11G030600, Gohir.D11G059300, Gohir.D11G059500, Gohir.D11G059600, Gohir.D11G059700, Gohir.D11G059800, Gohir.D11G072200, Gohir.D11G080500, Gohir.D11G088000, Gohir.D11G093700, Gohir.D11G109200, Gohir.D11G146832, Gohir.D11G162600,
Gohir.D11G225200, Gohir.D12G014500, Gohir.D12G063300, Gohir.D12G088000, Gohir.D12G094600, Gohir.D12G106000, Gohir.D12G140500, Gohir.D12G146300, Gohir.D12G184100, Gohir.D12G269600, Gohir.D13G021500, Gohir.D13G046700, Gohir.D13G064700, Gohir.D13G089125, Gohir.D13G095800, Gohir.D13G122900, Gohir.D13G123000, Gohir.D13G212100, Gohir.D13G215400, Gohir.D13G228200

Galactolipid and sulfolipid biosynthesis (38):
Gohir.A13G097100, Gohir.A06G103900, Gohir.A05G013600, Gohir.D10G250900, Gohir.D13G207200, Gohir.A05G201900, Gohir.A06G017500, Gohir.D04G129200, Gohir.A04G078200, Gohir.D05G043400, Gohir.A11G315800, Gohir.D01G215500, Gohir.A05G041700, Gohir.D02G091800, Gohir.D11G090800, Gohir.A01G225800, Gohir.D07G037400, Gohir.A13G201500, Gohir.A09G159800, Gohir.D11G333000, Gohir.A04G088800, Gohir.D09G066250, Gohir.D13G097425, Gohir.A01G201300, Gohir.D06G015600,
Gohir.D05G205000, Gohir.D12G108600, Gohir.A11G086600, Gohir.D09G155400, Gohir.D05G014700, Gohir.A09G066600, Gohir.D04G117400, Gohir.A05G201850, Gohir.A03G077200, Gohir.A10G239000, Gohir.A07G033900, Gohir.D06G104500, Gohir.D01G191200

Sphingolipid biosynthesis (105):
Gohir.A11G098800, Gohir.A05G041800, Gohir.D06G065800, Gohir.D02G125200, Gohir.A03G100600, Gohir.A07G057800, Gohir.D04G078600, Gohir.D04G150400, Gohir.D01G105000, Gohir.A09G162100, Gohir.A08G110800, Gohir.D08G133133, Gohir.A12G158200, Gohir.A03G100200, Gohir.D12G161300, Gohir.A12G011300, Gohir.A06G126400, Gohir.D10G084100, Gohir.D02G094200, Gohir.D13G089800, Gohir.A07G136200, Gohir.A12G165300, Gohir.A06G119800, Gohir.D07G062600, Gohir.A10G159000,
Gohir.D13G172400, Gohir.D13G039000, Gohir.D06G114700, Gohir.A06G182000, Gohir.D02G125300, Gohir.D05G291601, Gohir.D05G027400, Gohir.D08G269200, Gohir.D12G112900, Gohir.A04G110200, Gohir.A12G045533, Gohir.A05G025900, Gohir.D05G232700, Gohir.D12G011700, Gohir.D12G117100, Gohir.A08G248100, Gohir.D04G126200, Gohir.D11G103366, Gohir.D12G199600, Gohir.D02G107000, Gohir.A05G230350, Gohir.A05G230300, Gohir.A07G140600, Gohir.D09G157700, Gohir.D07G145900,
Gohir.D05G043500, Gohir.A11G328300, Gohir.D11G347150, Gohir.A11G244900, Gohir.A10G001900, Gohir.A10G024500, Gohir.D05G232800, Gohir.A03G100000, Gohir.A13G161600, Gohir.A12G197000, Gohir.D12G194900, Gohir.A13G096600, Gohir.A12G238700, Gohir.D10G002000, Gohir.A09G129600, Gohir.A06G067200, Gohir.D12G171400, Gohir.A06G111000, Gohir.D06G131200, Gohir.D04G066900, Gohir.D12G024700, Gohir.A12G113600, Gohir.A05G340100, Gohir.D06G124700, Gohir.D10G025200,
Gohir.A11G093100, Gohir.D11G347200, Gohir.D12G044600, Gohir.A01G116600, Gohir.A03G100100, Gohir.D07G141300, Gohir.A01G223900, Gohir.D11G098000, Gohir.A02G089900, Gohir.D11G254901, Gohir.A03G078101, Gohir.D02G125000, Gohir.A05G290400, Gohir.A04G086200, Gohir.D12G239800, Gohir.D12G168400, Gohir.D08G124100, Gohir.A12G167700, Gohir.D13G058925, Gohir.A12G024100, Gohir.A12G192800, Gohir.A13G040300, Gohir.1Z049397, Gohir.D02G125100, Gohir.A03G098000,
Gohir.D02G115500, Gohir.D12G011780, Gohir.D01G213000, Gohir.A12G109900, Gohir.D09G125600

Phytosterol biosynthesis (86):
Gohir.D03G121700, Gohir.A08G045700, Gohir.D05G377132, Gohir.A04G011000, Gohir.D12G107100, Gohir.A10G140400, Gohir.A12G103500, Gohir.D06G025000, Gohir.D05G151600, Gohir.A07G072300, Gohir.A09G194800, Gohir.A01G085250, Gohir.D07G076500, Gohir.A09G002500, Gohir.D05G185600, Gohir.A05G149200, Gohir.D01G198500, Gohir.D05G217100, Gohir.D10G126400, Gohir.A13G026100, Gohir.A05G149100, Gohir.A06G137102, Gohir.D08G065000, Gohir.A08G224400, Gohir.A08G055700,
Gohir.D06G142200, Gohir.D05G257100, Gohir.D13G024700, Gohir.D05G377200, Gohir.D13G140100, Gohir.D08G064400, Gohir.D04G163900, Gohir.D05G151700, Gohir.D02G012200, Gohir.A12G140000, Gohir.A02G011400, Gohir.A07G155200, Gohir.D12G107000, Gohir.A05G182600, Gohir.D09G002300, Gohir.D13G231300, Gohir.A01G209400, Gohir.D09G189100, Gohir.A11G258450, Gohir.A04G121200, Gohir.D02G175800, Gohir.D07G161450, Gohir.A06G027600, Gohir.A10G002300, Gohir.A05G213700,
Gohir.D07G056300, Gohir.D12G144500, Gohir.A08G054900, Gohir.A08G046600, Gohir.A03G045300, Gohir.D12G223800, Gohir.D08G056200, Gohir.A05G322600, Gohir.A05G244000, Gohir.D06G080100, Gohir.A04G010700, Gohir.D05G377066, Gohir.A06G080600, Gohir.D01G005100, Gohir.D11G268400, Gohir.A03G153000, Gohir.A04G011066, Gohir.D05G325200, Gohir.A06G153160, Gohir.D08G057100, Gohir.A04G010900, Gohir.D05G377300, Gohir.A07G051800, Gohir.D05G245000, Gohir.A13G225900,
Gohir.A08G174300, Gohir.A05G255600, Gohir.A11G258400, Gohir.A12G221400, Gohir.A13G135700, Gohir.D08G193000, Gohir.D01G071600, Gohir.A01G005001, Gohir.D08G244700, Gohir.D10G002300, Gohir.D06G159800

A biosynthesis (19):
Gohir.D11G251901, Gohir.D13G135551, Gohir.D06G070100, Gohir.D06G151200, Gohir.D08G060150, Gohir.D01G068100, Gohir.D07G139600, Gohir.D04G105500, Gohir.D11G228700, Gohir.D01G139900, Gohir.A06G145000, Gohir.D08G117400, Gohir.D07G194900, Gohir.A06G071400, Gohir.A04G066728, Gohir.D10G193800, Gohir.A01G080900, Gohir.A07G188100, Gohir.A01G146700

Degradation (370):
Gohir.1Z049317, Gohir.1Z049337, Gohir.1Z049361, Gohir.1Z049546, Gohir.A01G001000, Gohir.A01G019800, Gohir.A01G019900, Gohir.A01G023400, Gohir.A01G024600, Gohir.A01G024700, Gohir.A01G033100, Gohir.A01G108800, Gohir.A01G153900, Gohir.A01G179300, Gohir.A01G224700, Gohir.A02G013400, Gohir.A02G020407, Gohir.A02G037201, Gohir.A02G051000, Gohir.A02G051300, Gohir.A02G053200, Gohir.A02G053300, Gohir.A02G053400, Gohir.A02G087700, Gohir.A02G115700,
Gohir.A02G147700, Gohir.A02G159933, Gohir.A02G174200, Gohir.A02G174700, Gohir.A03G005700, Gohir.A03G048000, Gohir.A03G050900, Gohir.A03G051000, Gohir.A03G077412, Gohir.A03G077800, Gohir.A03G077900, Gohir.A03G108500, Gohir.A03G109600, Gohir.A03G147500, Gohir.A03G153650, Gohir.A04G014600, Gohir.A04G014733, Gohir.A04G050800, Gohir.A04G098000, Gohir.A04G098050, Gohir.A04G098100, Gohir.A05G001700, Gohir.A05G004700, Gohir.A05G028500, Gohir.A05G054200,
Gohir.A05G090900, Gohir.A05G113100, Gohir.A05G145800, Gohir.A05G156050, Gohir.A05G156100, Gohir.A05G165100, Gohir.A05G168700, Gohir.A05G181100, Gohir.A05G200700, Gohir.A05G200800, Gohir.A05G200901, Gohir.A05G201000, Gohir.A05G201050, Gohir.A05G201100, Gohir.A05G253700, Gohir.A05G255200, Gohir.A05G255500, Gohir.A05G261800, Gohir.A05G301200, Gohir.A05G307300, Gohir.A05G360800, Gohir.A05G361000, Gohir.A05G411300, Gohir.A05G412700, Gohir.A06G016650,
Gohir.A06G016700, Gohir.A06G064100, Gohir.A06G115200, Gohir.A06G124800, Gohir.A06G147300, Gohir.A06G158400, Gohir.A06G168100, Gohir.A06G177500, Gohir.A06G185800, Gohir.A06G205800, Gohir.A07G005250, Gohir.A07G027800, Gohir.A07G050500, Gohir.A07G053000, Gohir.A07G119600, Gohir.A07G155500, Gohir.A07G168400, Gohir.A07G187800, Gohir.A08G000149, Gohir.A08G015800, Gohir.A08G048900, Gohir.A08G058300, Gohir.A08G076200, Gohir.A08G117850, Gohir.A08G118900,
Gohir.A08G166300, Gohir.A08G177600, Gohir.A08G186000, Gohir.A08G232000, Gohir.A08G241700, Gohir.A09G035000, Gohir.A09G055700, Gohir.A09G062900, Gohir.A09G065000, Gohir.A09G069300, Gohir.A09G069400, Gohir.A09G076040, Gohir.A09G113300, Gohir.A09G121200, Gohir.A09G166000, Gohir.A09G173900, Gohir.A09G203900, Gohir.A09G206000, Gohir.A09G210700, Gohir.A10G014100, Gohir.A10G020600, Gohir.A10G031000, Gohir.A10G031100, Gohir.A10G040600, Gohir.A10G044300,
Gohir.A10G044400, Gohir.A10G049800, Gohir.A10G074400, Gohir.A10G085600, Gohir.A10G121400, Gohir.A10G122500, Gohir.A10G126300, Gohir.A10G135600, Gohir.A10G154300, Gohir.A10G159200, Gohir.A10G165600, Gohir.A10G167300, Gohir.A10G170500, Gohir.A10G186000, Gohir.A10G206300, Gohir.A10G210400, Gohir.A10G210500, Gohir.A11G027800, Gohir.A11G036600, Gohir.A11G046400, Gohir.A11G046600, Gohir.A11G046700, Gohir.A11G046800, Gohir.A11G046900, Gohir.A11G046933,
Gohir.A11G046966, Gohir.A11G059700, Gohir.A11G084300, Gohir.A11G096400, Gohir.A11G110400, Gohir.A11G114500, Gohir.A11G122900, Gohir.A11G127500, Gohir.A11G135901, Gohir.A11G190900, Gohir.A11G192800, Gohir.A11G200400, Gohir.A11G270400, Gohir.A11G295500, Gohir.A12G004900, Gohir.A12G021700, Gohir.A12G045400, Gohir.A12G047600, Gohir.A12G054000, Gohir.A12G058400, Gohir.A12G058700, Gohir.A12G097100, Gohir.A12G097200, Gohir.A12G103150, Gohir.A12G111600,
Gohir.A12G139700, Gohir.A12G157500, Gohir.A12G213900, Gohir.A13G002700, Gohir.A13G083200, Gohir.A13G085701, Gohir.A13G093600, Gohir.A13G116100, Gohir.A13G153400, Gohir.A13G194000, Gohir.D01G000700, Gohir.D01G018400, Gohir.D01G018500, Gohir.D01G021300, Gohir.D01G021400, Gohir.D01G022600, Gohir.D01G022800, Gohir.D01G023499, Gohir.D01G095200, Gohir.D01G100300, Gohir.D01G170100, Gohir.D01G214300, Gohir.D02G014200, Gohir.D02G024400, Gohir.D02G043950,
Gohir.D02G044000, Gohir.D02G055900, Gohir.D02G056200, Gohir.D02G058000, Gohir.D02G058100, Gohir.D02G091200, Gohir.D02G092500, Gohir.D02G092600, Gohir.D02G102700, Gohir.D02G118150, Gohir.D02G133800, Gohir.D02G134400, Gohir.D02G170700, Gohir.D02G176600, Gohir.D03G005200, Gohir.D03G005600, Gohir.D03G020300, Gohir.D03G020600, Gohir.D03G032700, Gohir.D03G116700, Gohir.D03G119000, Gohir.D03G166800, Gohir.D04G003300, Gohir.D04G004700, Gohir.D04G053200,
Gohir.D04G069701, Gohir.D04G086201, Gohir.D04G137800, Gohir.D04G137825, Gohir.D04G137850, Gohir.D05G002000, Gohir.D05G005600, Gohir.D05G030100, Gohir.D05G056800, Gohir.D05G091900, Gohir.D05G113600, Gohir.D05G148200, Gohir.D05G158800, Gohir.D05G158900, Gohir.D05G168100, Gohir.D05G171900, Gohir.D05G184100, Gohir.D05G203900, Gohir.D05G204000, Gohir.D05G204100, Gohir.D05G204150, Gohir.D05G204200, Gohir.D05G255640, Gohir.D05G255660, Gohir.D05G256800,
Gohir.D05G257000, Gohir.D05G264000, Gohir.D05G300900, Gohir.D05G307600, Gohir.D05G371201, Gohir.D05G371642, Gohir.D05G371800, Gohir.D06G014750, Gohir.D06G014800, Gohir.D06G062700, Gohir.D06G120000, Gohir.D06G129500, Gohir.D06G153100, Gohir.D06G164300, Gohir.D06G173500, Gohir.D06G175500, Gohir.D06G192400, Gohir.D06G215700, Gohir.D07G006800, Gohir.D07G031900, Gohir.D07G055000, Gohir.D07G057400, Gohir.D07G123800, Gohir.D07G161900, Gohir.D07G174600,
Gohir.D07G174700, Gohir.D07G194600, Gohir.D08G010200, Gohir.D08G026050, Gohir.D08G058900, Gohir.D08G067500, Gohir.D08G085700, Gohir.D08G139600, Gohir.D08G185200, Gohir.D08G196000, Gohir.D08G204100, Gohir.D08G252400, Gohir.D08G262500, Gohir.D09G035900, Gohir.D09G054600, Gohir.D09G061900, Gohir.D09G064000, Gohir.D09G069200, Gohir.D09G069300, Gohir.D09G110000, Gohir.D09G117300, Gohir.D09G161600, Gohir.D09G170900, Gohir.D09G197700, Gohir.D09G199600,
Gohir.D09G204100, Gohir.D10G014100, Gohir.D10G021400, Gohir.D10G031800, Gohir.D10G031900, Gohir.D10G041400, Gohir.D10G045500, Gohir.D10G045600, Gohir.D10G050450, Gohir.D10G076900, Gohir.D10G084250, Gohir.D10G095700, Gohir.D10G102900, Gohir.D10G111700, Gohir.D10G131000, Gohir.D10G140400, Gohir.D10G143500, Gohir.D10G144700, Gohir.D10G171700, Gohir.D10G173400, Gohir.D10G177600, Gohir.D10G193150, Gohir.D10G214400, Gohir.D10G218700, Gohir.D10G218800,
Gohir.D11G027000, Gohir.D11G039900, Gohir.D11G049800, Gohir.D11G050000, Gohir.D11G050100, Gohir.D11G050200, Gohir.D11G050250, Gohir.D11G050300, Gohir.D11G050400, Gohir.D11G063800, Gohir.D11G088400, Gohir.D11G101100, Gohir.D11G115500, Gohir.D11G119600, Gohir.D11G128200, Gohir.D11G132900, Gohir.D11G142300, Gohir.D11G159350, Gohir.D11G197700, Gohir.D11G199500, Gohir.D11G223300, Gohir.D11G235600, Gohir.D11G280550, Gohir.D11G311400, Gohir.D12G004500,
Gohir.D12G022200, Gohir.D12G026900, Gohir.D12G044400, Gohir.D12G046300, Gohir.D12G052600, Gohir.D12G058300, Gohir.D12G058700, Gohir.D12G100000, Gohir.D12G100100, Gohir.D12G106400, Gohir.D12G114900, Gohir.D12G144200, Gohir.D12G160300, Gohir.D12G216500, Gohir.D13G002600, Gohir.D13G087500, Gohir.D13G096400, Gohir.D13G119400, Gohir.D13G158000, Gohir.D13G199800

Trafficking (106):
Gohir.A01G002900, Gohir.A01G142401, Gohir.A01G142500, Gohir.A02G002900, Gohir.A02G003100, Gohir.A02G083000, Gohir.A02G105902, Gohir.A02G114100, Gohir.A02G143400, Gohir.A03G043300, Gohir.A03G074300, Gohir.A03G078700, Gohir.A03G177500, Gohir.A04G018500, Gohir.A05G094700, Gohir.A05G136100, Gohir.A05G185400, Gohir.A05G234900, Gohir.A05G287500, Gohir.A05G320400, Gohir.A05G320508, Gohir.A05G358900, Gohir.A05G395600, Gohir.A05G407100, Gohir.A05G412200,
Gohir.A06G022900, Gohir.A06G044700, Gohir.A06G180900, Gohir.A06G182800, Gohir.A06G196400, Gohir.A07G056800, Gohir.A07G087200, Gohir.A07G221100, Gohir.A08G072300, Gohir.A08G075500, Gohir.A08G224566, Gohir.A09G055000, Gohir.A09G080200, Gohir.A09G155200, Gohir.A09G209100, Gohir.A10G042950, Gohir.A10G043100, Gohir.A10G046600, Gohir.A10G057800, Gohir.A10G133200, Gohir.A10G139900, Gohir.A10G151100, Gohir.A10G194400, Gohir.A10G204800, Gohir.A11G029711,
Gohir.A11G201000, Gohir.A12G087500, Gohir.A12G139000, Gohir.A12G173600, Gohir.D01G002500, Gohir.D01G066100, Gohir.D01G134400, Gohir.D02G003300, Gohir.D02G003500, Gohir.D02G098400, Gohir.D02G201200, Gohir.D03G037100, Gohir.D03G073000, Gohir.D03G089300, Gohir.D03G100600, Gohir.D04G003800, Gohir.D04G008500, Gohir.D04G019400, Gohir.D04G026600, Gohir.D04G055300, Gohir.D05G095040, Gohir.D05G095160, Gohir.D05G138100, Gohir.D05G188200, Gohir.D05G237200,
Gohir.D05G288700, Gohir.D05G322600, Gohir.D05G367500, Gohir.D06G020100, Gohir.D06G045200, Gohir.D06G187700, Gohir.D06G189600, Gohir.D06G203900, Gohir.D07G061100, Gohir.D07G092100, Gohir.D07G227800, Gohir.D08G197233, Gohir.D08G244900, Gohir.D09G053900, Gohir.D09G080200, Gohir.D09G150800, Gohir.D09G202500, Gohir.D10G043950, Gohir.D10G044100, Gohir.D10G047900, Gohir.D10G059600, Gohir.D10G115200, Gohir.D10G126900, Gohir.D10G133600, Gohir.D10G201500,
Gohir.D10G212800, Gohir.D11G033100, Gohir.D11G222000, Gohir.D12G085800, Gohir.D12G143400, Gohir.D12G176100

Droplet-associated activities (86):
Gohir.A09G059400, Gohir.A12G265200, Gohir.D05G300150, Gohir.D09G202200, Gohir.D09G058600, Gohir.A03G054400, Gohir.A11G169300, Gohir.A05G391800, Gohir.D11G175500, Gohir.D11G277800, Gohir.D07G053700, Gohir.A07G073800, Gohir.A09G059300, Gohir.A09G247351, Gohir.D07G024050, Gohir.D07G078500, Gohir.A01G147800, Gohir.D01G140900, Gohir.A05G254400, Gohir.D07G053800, Gohir.A11G267900, Gohir.D04G025500, Gohir.A10G102500, Gohir.A01G158200, Gohir.D12G135500,
Gohir.A07G222700, Gohir.D10G159100, Gohir.A07G022188, Gohir.D12G265400, Gohir.D10G159000, Gohir.A11G294800, Gohir.A10G108700, Gohir.A13G129600, Gohir.D09G058500, Gohir.A10G108800, Gohir.A09G058900, Gohir.D09G028300, Gohir.D09G055400, Gohir.D05G240200, Gohir.A09G056200, Gohir.D01G140820, Gohir.A09G059200, Gohir.A09G028800, Gohir.D13G132800, Gohir.D04G182700, Gohir.A04G142400, Gohir.A04G139500, Gohir.A05G044800, Gohir.A12G131800, Gohir.D03G112500,
Gohir.D12G135466, Gohir.D01G147700, Gohir.A07G049400, Gohir.D12G155200, Gohir.D01G141400, Gohir.A09G208600, Gohir.A10G033300, Gohir.D05G256000, Gohir.D10G086700, Gohir.D11G006600, Gohir.D06G206000, Gohir.D09G046500, Gohir.D04G185700, Gohir.A09G045000, Gohir.D09G058700, Gohir.D07G048200, Gohir.A01G148918, Gohir.A07G043800, Gohir.A06G090900, Gohir.D05G046400, Gohir.A05G238200, Gohir.A06G198600, Gohir.D07G229400, Gohir.D11G131950, Gohir.A11G007500,
Gohir.A07G049500, Gohir.A12G151600, Gohir.A09G208700, Gohir.A03G126300, Gohir.D02G149300, Gohir.D06G089800, Gohir.D06G140000, Gohir.A06G123200, Gohir.D09G202100, Gohir.D11G309500, Gohir.D10G034000

MapMan bin: Lipid metabolism
Identifier: 5
Child terms with annotated genes: Lipid metabolism > fatty acid biosynthesis (365); Lipid metabolism > glycerolipid biosynthesis (245); Lipid metabolism > galactolipid and sulfolipid biosynthesis (38); Lipid metabolism > sphingolipid biosynthesis (105); Lipid metabolism > phytosterol biosynthesis (86); Lipid metabolism > lipid A biosynthesis (19); Lipid metabolism > lipid degradation (370); Lipid metabolism > lipid trafficking (106); Lipid metabolism > lipid droplet-associated activities (86)
